# Bacterial chemotaxis - Bacillus wiedmannii
KEGG pathway bwd02030
Organism: Bacillus wiedmannii (Prokaryotes > Bacteria > Bacilli > Bacillus)
Genes are placed on KEGG's reference pathway by orthology. The organism may not use every step.
Class: Cellular Processes > Cell motility

Interactions and regulation (reference wiring, genes placed by orthology)
  CT694_05510 [cheA]/CT694_08995 [cheA] activates CT694_08990 [cheY] and CT694_09125 [cheV] by phosphorylation.
  CT694_08990 [cheY] acts indirectly on the complex of fliN/CT694_09000 [fliN]/CT694_09180 [fliN] + CT694_09185 [fliM] + CT694_09080 [fliG].
  The complex of fliN/CT694_09000 [fliN]/CT694_09180 [fliN] + CT694_09185 [fliM] + CT694_09080 [fliG] acts indirectly on the complex of CT694_08980 [motA]/CT694_24135 [motA] + motB/CT694_08985 [motB].
  CT694_05505 [cheR]/CT694_09015 [cheR] activates and inhibits CT694_02205 [mcp] group (CT694_02205 [mcp], CT694_02265 [mcp], CT694_03245 [mcp], CT694_03305 [mcp], CT694_03835 [mcp], CT694_06115 [mcp], CT694_10950 [mcp], CT694_20255 [mcp], CT694_26820 [mcp], CT694_26955 [mcp], CT694_26960 [mcp], CT694_27135 [mcp], CT694_29800 [mcp], CT694_30970 [mcp], CT694_31050 [mcp]) by methylation.
  CT694_02205 [mcp] group activates CT694_05510 [cheA]/CT694_08995 [cheA].
  fliN/CT694_09000 [fliN]/CT694_09180 [fliN] inhibits CT694_08990 [cheY] by dephosphorylation.
  D-Ribose activates CT694_03770 [rbsB].

Genes
  CT694_02205: methyl-accepting chemotaxis protein [K03406]
  CT694_02265: methyl-accepting chemotaxis protein [K03406]
  CT694_03245: chemotaxis protein [K03406]
  CT694_03305: chemotaxis protein [K03406]
  CT694_03835: chemotaxis protein [K03406]
  CT694_06115: methyl-accepting chemotaxis protein [K03406]
  CT694_10950: methyl-accepting chemotaxis protein [K03406]
  CT694_20255: methyl-accepting chemotaxis protein [K03406]
  CT694_26820: methyl-accepting chemotaxis protein [K03406]
  CT694_26955: methyl-accepting chemotaxis protein [K03406]
  CT694_26960: methyl-accepting chemotaxis protein [K03406]
  CT694_27135: DUF4077 domain-containing protein [K03406]
  CT694_29800: methyl-accepting chemotaxis protein [K03406]
  CT694_30970: methyl-accepting chemotaxis protein [K03406]
  CT694_31050: methyl-accepting chemotaxis protein [K03406]
  CT694_03770: ribose ABC transporter substrate-binding protein RbsB [K10439]
  CT694_05510: histidine kinase [K03407; EC 2.7.13.3]
  CT694_08995: chemotaxis protein CheA [K03407; EC 2.7.13.3]
  CT694_08990: response regulator [K03413]
  CT694_09125: chemotaxis protein CheV [K03415]
  CT694_05505: chemotaxis protein CheR [K00575; EC 2.1.1.80]
  CT694_09015: chemotaxis protein CheR [K00575; EC 2.1.1.80]
  CT694_09080: flagellar motor switch protein FliG [K02410]
  CT694_09185: flagellar motor switch protein FliM [K02416]
  CT694_09000: flagellar motor switch phosphatase FliY [K02417]
  CT694_09180: flagellar motor switch protein [K02417]
  fliN (CT694_09190): flagellar motor switch protein FliN [K02417]
  CT694_08980: flagellar motor protein MotP [K02556]
  CT694_24135: flagellar motor stator protein MotA [K02556]
  CT694_08985: flagellar motor protein MotS [K02557]
  motB (CT694_24130): flagellar motor protein MotB [K02557]
